Organism: Sus scrofa

Ligands in cell-cell communication lists:
- CD209: listed by ConnectomeDB2025; inferred from the human pair; PMID 10721994, 11257134

Receptor: ICAM3